geranyl diphosphate biosynthesis

Organism: Zea mays B73
Source: MaizeGDB_E2P2_B73 E2P2 pathway table (computationally predicted pathway/genome database)

Steps:
1. prenyl diphosphate + 3-methylbut-3-en-1-yl diphosphate => geranyl diphosphate + diphosphate (EC 2.5.1.1; GPPSYN-RXN)
   enzyme: dimethylallyltranstransferase, encoded by Zm00001eb107690, Zm00001eb325560

Genes (2): Zm00001eb107690, Zm00001eb325560

Identifier: PWY-5122
Synonyms: GPP biosynthesis
Pathway class: All-trans Polyprenyl Diphosphate Biosynthesis
Linked pathways: 3-methylbut-3-en-1-yl diphosphate -> methylerythritol phosphate pathway I
Evidence in the reference record: experimental

Summary (from the reference record of this pathway):
General Information: geranyl diphosphate (geranyl pyrophosphate, GPP) is the universal precursor of several classes of compounds, including the monoterpenes, a diverse group of compounds crucial for numerous biological roles. In plants monoterpenes are involved in defence against herbivores and pathogens, allelopathic interactions and pollination. Monoterpenes are also amongst the most important constituents of flavorings and fragrances for human consumption and can serve as therapeutic agents in human medicine (for review see [PMID 11069698]). GPP is produced by geranyl pyrophosphate synthases which catalyze the condensation of 3-methylbut-3-en-1-yl diphosphate (isopentenyl pyrophosphate, IPP) with prenyl diphosphate (dimethylallyl pyrophosphate, DMAPP) following a head-to-tail mechanism. In plants GPP is synthesized in plastids; IPP and DMAPP originate from the methylerythritol phosphate pathway I.
